Organism: Dunaliella salina
Source: PlantRegMap
Method: promoter scan with the factor's binding motif, no further support

Genes with the motif in their promoter (120):
Dusal.0306s00021, Dusal.0567s00013, Dusal.0026s00026, Dusal.0908s00001, Dusal.0047s00036, Dusal.0342s00013, Dusal.0447s00010, Dusal.0336s00017, Dusal.0490s00010, Dusal.3300s00001, Dusal.0099s00016, Dusal.0506s00009, Dusal.0289s00007, Dusal.0451s00012, Dusal.0733s00006, Dusal.0524s00004, Dusal.0075s00003, Dusal.0134s00008, Dusal.0205s00003, Dusal.0097s00006, Dusal.0027s00026, Dusal.0016s00027, Dusal.0371s00004, Dusal.1137s00002, Dusal.0377s00021,
Dusal.0005s00023, Dusal.0030s00035, Dusal.0668s00011, Dusal.0036s00008, Dusal.0134s00017, Dusal.0297s00005, Dusal.0181s00026, Dusal.0389s00002, Dusal.2352s00001, Dusal.0318s00011, Dusal.0454s00009, Dusal.0059s00010, Dusal.0395s00005, Dusal.0307s00022, Dusal.0081s00020, Dusal.0175s00018, Dusal.0342s00007, Dusal.1075s00004, Dusal.0002s00084, Dusal.0853s00004, Dusal.1076s00001, Dusal.0305s00003, Dusal.0628s00008, Dusal.1071s00002, Dusal.0202s00005,
Dusal.3280s00001, Dusal.0087s00014, Dusal.0067s00011, Dusal.0087s00016, Dusal.0373s00001, Dusal.0137s00012, Dusal.0283s00005, Dusal.0635s00009, Dusal.0019s00013, Dusal.0589s00006, Dusal.0145s00003, Dusal.0183s00003, Dusal.2210s00001, Dusal.0002s00018, Dusal.0307s00008, Dusal.0085s00027, Dusal.0576s00003, Dusal.0125s00007, Dusal.0957s00002, Dusal.0596s00004, Dusal.0127s00004, Dusal.2294s00001, Dusal.0585s00005, Dusal.0018s00037, Dusal.2886s00002,
Dusal.0056s00028, Dusal.0283s00015, Dusal.0312s00004, Dusal.2126s00001, Dusal.0350s00006, Dusal.0141s00001, Dusal.0047s00035, Dusal.0009s00047, Dusal.0103s00011, Dusal.1484s00001, Dusal.0024s00024, Dusal.0858s00008, Dusal.0128s00024, Dusal.0239s00005, Dusal.0689s00006, Dusal.0321s00013, Dusal.0147s00019, Dusal.0172s00008, Dusal.0114s00001, Dusal.0045s00030, Dusal.0006s00006, Dusal.0733s00005, Dusal.0629s00003, Dusal.3596s00001, Dusal.0168s00014,
Dusal.0103s00001, Dusal.0426s00008, Dusal.0774s00003, Dusal.0396s00006, Dusal.0013s00030, Dusal.0346s00007, Dusal.2163s00001, Dusal.0195s00017, Dusal.0435s00003, Dusal.0081s00016, Dusal.0179s00019, Dusal.0371s00010, Dusal.0939s00001, Dusal.0318s00010, Dusal.0224s00014, Dusal.0412s00006, Dusal.5199s00001, Dusal.0371s00003, Dusal.0101s00026, Dusal.0103s00012

Regulon: Dusal.0400s00013 targets
